Organism: Siccibacter turicensis. Proteins placed by automatic annotation (unreviewed entries).

Sub-pathway: putrescine from agmatine
Step 1 of 1: agmatinase (EC 3.5.3.11). Genes: speB (C7G83_05340, A0A2P8VMJ4)
  agmatine + H2O = urea + putrescine [RHEA:13929]

Pathway: putrescine biosynthesis via agmatine pathway (amine and polyamine biosynthesis) in Siccibacter turicensis.
